# Pyrimidine metabolism - Chryseobacterium joostei
KEGG pathway cjt00240
Organism: Chryseobacterium joostei (Prokaryotes > Bacteria > Bacteroidota > Chryseobacterium)
Projected from a reference pathway through KEGG orthologs, so not all of it need apply to this organism.
Class: Metabolism > Nucleotide metabolism

[Pyrimidine ribonucleotide biosynthesis, UMP => UDP/UTP,CDP/CTP (module M00052, complete in this genome)]
1. UMP <=> UDP. ATP + UMP <=> ADP + UDP (R00158, EC 2.7.4.22). Catalysed by uridylate kinase: EG359_02120.
2. UDP <=> UTP. ATP + UDP <=> ADP + UTP (R00156, EC 2.7.4.6). Catalysed by nucleoside-diphosphate kinase: EG359_01260.
3. UTP => CTP. ATP + UTP + Ammonia <=> ADP + Orthophosphate + CTP (R00571, EC 6.3.4.2). Catalysed by CTP synthase: EG359_11465. Alternatively: ATP + UTP + L-Glutamine + H2O <=> ADP + Orthophosphate + CTP + L-Glutamate (R00573, EC 6.3.4.2). Catalysed by CTP synthase: EG359_11465.
4. CTP <=> CDP. ATP + CDP <=> ADP + CTP (R00570, EC 2.7.4.6). Catalysed by nucleoside-diphosphate kinase: EG359_01260.

[Deoxyribonucleotide biosynthesis, ADP/GDP/CDP/UDP => dATP/dGTP/dCTP/dUTP (module M00053, complete in this genome)]
1. ADP => dADP. dADP + Thioredoxin disulfide + H2O <=> Thioredoxin + ADP (R02017, EC 1.17.4.1). Catalysed by ribonucleoside-diphosphate reductase alpha chain: EG359_06525, EG359_09580; ribonucleoside-diphosphate reductase beta chain: EG359_09570.
2. dADP => dATP. ATP + dADP <=> ADP + dATP (R01137, EC 2.7.4.6). Catalysed by nucleoside-diphosphate kinase: EG359_01260.
3. New starting compound: GDP => dGDP. dGDP + Thioredoxin disulfide + H2O <=> GDP + Thioredoxin (R02019, EC 1.17.4.1). Catalysed by ribonucleoside-diphosphate reductase alpha chain: EG359_06525, EG359_09580; ribonucleoside-diphosphate reductase beta chain: EG359_09570.
4. dGDP => dGTP. ATP + dGDP <=> ADP + dGTP (R01857, EC 2.7.4.6). Catalysed by nucleoside-diphosphate kinase: EG359_01260.
5. New starting compound: CDP => dCDP. dCDP + Thioredoxin disulfide + H2O <=> Thioredoxin + CDP (R02024, EC 1.17.4.1). Catalysed by ribonucleoside-diphosphate reductase alpha chain: EG359_06525, EG359_09580; ribonucleoside-diphosphate reductase beta chain: EG359_09570.
6. dCDP <=> dCTP. ATP + dCDP <=> ADP + dCTP (R02326, EC 2.7.4.6). Catalysed by nucleoside-diphosphate kinase: EG359_01260.
7. New starting compound: UDP => dUDP. dUDP + Thioredoxin disulfide + H2O <=> Thioredoxin + UDP (R02018, EC 1.17.4.1). Catalysed by ribonucleoside-diphosphate reductase alpha chain: EG359_06525, EG359_09580; ribonucleoside-diphosphate reductase beta chain: EG359_09570.
8. dUDP <=> dUTP. ATP + dUDP <=> ADP + dUTP (R02331, EC 2.7.4.6). Catalysed by nucleoside-diphosphate kinase: EG359_01260.

[Pyrimidine deoxyribonucleotide biosynthesis, UDP => dTTP (module M00938, partly present)]
1. UDP => dUDP. Reaction R02018 (EG359_06525, EG359_09580, EG359_09570), as in step 7 of module M00053.
2. dUDP <=> dUTP. Reaction R02331 (EG359_01260), as in step 8 of module M00053.
3. dUTP => dUMP. Reaction R02100. No gene is listed for this step.
4. dUMP => dTMP. dUMP + 5,10-Methylenetetrahydrofolate <=> Dihydrofolate + dTMP (R02101, EC 2.1.1.45). Catalysed by thymidylate synthase: EG359_08545.
5. dTMP => dTDP. Reaction R02094. No gene is listed for this step.
6. dTDP <=> dTTP. ATP + dTDP <=> ADP + dTTP (R02093, EC 2.7.4.6). Catalysed by nucleoside-diphosphate kinase: EG359_01260.

[Further reactions]
- L-Glutamine => Carbamoyl phosphate. 2 ATP + L-Glutamine + HCO3- + H2O <=> 2 ADP + Orthophosphate + L-Glutamate + Carbamoyl phosphate (R00575, EC 6.3.5.5). Catalysed by carbamoyl-phosphate synthase large subunit: EG359_00470; carbamoyl-phosphate synthase small subunit: EG359_00460.
- Carbamoyl phosphate => N-Carbamoyl-L-aspartate. Carbamoyl phosphate + L-Aspartate <=> Orthophosphate + N-Carbamoyl-L-aspartate (R01397, EC 2.1.3.2). Catalysed by aspartate carbamoyltransferase catalytic subunit: EG359_00455.
- N-Carbamoyl-L-aspartate <=> (S)-Dihydroorotate. (S)-Dihydroorotate + H2O <=> N-Carbamoyl-L-aspartate (R01993, EC 3.5.2.3). Catalysed by dihydroorotase: EG359_17695.
- (S)-Dihydroorotate <=> Orotate. (S)-Dihydroorotate + Quinone <=> Orotate + Hydroquinone (R01868, EC 1.3.5.2). Catalysed by dihydroorotate dehydrogenase: EG359_15700.
- Orotate + 5-Phospho-alpha-D-ribose 1-diphosphate <=> Orotidine 5'-phosphate. Orotidine 5'-phosphate + Diphosphate <=> Orotate + 5-Phospho-alpha-D-ribose 1-diphosphate (R01870, EC 2.4.2.10). Catalysed by uridine monophosphate synthetase: EG359_10900.
- Orotidine 5'-phosphate => UMP. Orotidine 5'-phosphate <=> UMP + CO2 (R00965, EC 4.1.1.23). Catalysed by uridine monophosphate synthetase: EG359_10900.
- Uracil => UMP. UMP + Diphosphate <=> Uracil + 5-Phospho-alpha-D-ribose 1-diphosphate (R00966, EC 2.4.2.9). Catalysed by uracil phosphoribosyltransferase: EG359_10125.
- UMP => Uridine. UMP + H2O <=> Uridine + Orthophosphate (R00963, EC 3.1.3.5). Catalysed by 5'-nucleotidase: EG359_10970, EG359_18980; 5'/3'-nucleotidase: surE (EG359_14760).
- Uridine => UMP. ATP + Uridine <=> ADP + UMP (R00964, EC 2.7.1.48). Catalysed by uridine kinase: EG359_04030.
- Uridine => UMP. UTP + Uridine <=> UDP + UMP (R00967). Catalysed by uridine kinase: EG359_04030.
- Uridine => UMP. GTP + Uridine <=> GDP + UMP (R00968, EC 2.7.1.48). Catalysed by uridine kinase: EG359_04030.
- Uridine => UMP. ITP + Uridine <=> IDP + UMP (R00970). Catalysed by uridine kinase: EG359_04030.
- Uridine <=> Uracil. Uridine + Orthophosphate <=> Uracil + alpha-D-Ribose 1-phosphate (R01876, EC 2.4.2.3). Catalysed by uridine phosphorylase: EG359_01525.
- Uridine => UMP. dGTP + Uridine <=> dGDP + UMP (R01880). Catalysed by uridine kinase: EG359_04030.
- Uridine => UMP. dTTP + Uridine <=> dTDP + UMP (R02097). Catalysed by uridine kinase: EG359_04030.
- Uridine => UMP. dCTP + Uridine <=> dCDP + UMP (R02327). Catalysed by uridine kinase: EG359_04030.
- Uridine => UMP. dUTP + Uridine <=> dUDP + UMP (R02332). Catalysed by uridine kinase: EG359_04030.
- dUMP => Deoxyuridine. dUMP + H2O <=> Deoxyuridine + Orthophosphate (R02102, EC 3.1.3.5). Catalysed by 5'-nucleotidase: EG359_10970, EG359_18980; 5'/3'-nucleotidase: surE.
- Deoxyuridine => dUMP. ATP + Deoxyuridine <=> ADP + dUMP (R02099, EC 2.7.1.21). Catalysed by thymidine kinase: EG359_14715.
- Deoxyuridine <=> Uracil. Deoxyuridine + Orthophosphate <=> Uracil + 2-Deoxy-D-ribose 1-phosphate (R02484, EC 2.4.2.3). Catalysed by uridine phosphorylase: EG359_01525.
- dTMP => Thymidine. dTMP + H2O <=> Thymidine + Orthophosphate (R01569, EC 3.1.3.5). Catalysed by 5'-nucleotidase: EG359_10970, EG359_18980; 5'/3'-nucleotidase: surE.
- Thymidine => dTMP. ATP + Thymidine <=> ADP + dTMP (R01567, EC 2.7.1.21). Catalysed by thymidine kinase: EG359_14715.
- dTTP => dTMP. dTTP + H2O <=> dTMP + Diphosphate (R11323, EC 3.6.1.-). Catalysed by nucleoside triphosphate pyrophosphatase: maf (EG359_14635).
- UTP => UMP. UTP + H2O <=> UMP + Diphosphate (R00662, EC 3.6.1.-). Catalysed by nucleoside triphosphate pyrophosphatase: maf.
- CTP => CMP. CTP + H2O <=> CMP + Diphosphate (R00515, EC 3.6.1.-). Catalysed by nucleoside triphosphate pyrophosphatase: maf.
- Cytidine => CMP. ATP + Cytidine <=> ADP + CMP (R00513, EC 2.7.1.48). Catalysed by uridine kinase: EG359_04030.
- CMP => Cytidine. CMP + H2O <=> Cytidine + Orthophosphate (R00511, EC 3.1.3.5). Catalysed by 5'-nucleotidase: EG359_10970, EG359_18980; 5'/3'-nucleotidase: surE.
- Cytidine => CMP. UTP + Cytidine <=> UDP + CMP (R00516). Catalysed by uridine kinase: EG359_04030.
- CMP <=> CDP. ATP + CMP <=> ADP + CDP (R00512, EC 2.7.4.25). Catalysed by CMP/dCMP kinase: EG359_02110.
- dCMP => dUMP. dCMP + H2O <=> dUMP + Ammonia (R01663, EC 3.5.4.12). Catalysed by dCMP deaminase: EG359_13285.
- dCMP => Deoxycytidine. dCMP + H2O <=> Deoxycytidine + Orthophosphate (R01664, EC 3.1.3.5). Catalysed by 5'-nucleotidase: EG359_10970, EG359_18980; 5'/3'-nucleotidase: surE.
- Deoxycytidine => dCMP. ATP + Deoxycytidine <=> ADP + dCMP (R01666, EC 2.7.1.74). Catalysed by deoxyadenosine/deoxycytidine kinase: EG359_05560.
- dCMP <=> dCDP. ATP + dCMP <=> ADP + dCDP (R01665, EC 2.7.4.25). Catalysed by CMP/dCMP kinase: EG359_02110.
- 2'-Deoxy-5-hydroxymethylcytidine-5'-diphosphate => 2'-Deoxy-5-hydroxymethylcytidine-5'-triphosphate. 2'-Deoxy-5-hydroxymethylcytidine-5'-diphosphate + ATP <=> 2'-Deoxy-5-hydroxymethylcytidine-5'-triphosphate + ADP (R00139, EC 2.7.4.6). Catalysed by nucleoside-diphosphate kinase: EG359_01260.
- Deoxycytidine => Deoxyuridine. Deoxycytidine + H2O <=> Deoxyuridine + Ammonia (R02485, EC 3.5.4.5). Catalysed by cytidine deaminase: EG359_08705.
- dCTP => dUTP. dCTP + H2O <=> dUTP + Ammonia (R02325, EC 3.5.4.13). Catalysed by dCTP deaminase: EG359_08405.
- Cytidine => CMP. GTP + Cytidine <=> GDP + CMP (R00517, EC 2.7.1.48). Catalysed by uridine kinase: EG359_04030.
- Cytidine => CMP. dATP + Cytidine <=> dADP + CMP (R01548). Catalysed by uridine kinase: EG359_04030.
- Cytidine => Uridine. Cytidine + H2O <=> Uridine + Ammonia (R01878, EC 3.5.4.5). Catalysed by cytidine deaminase: EG359_08705.
- Cytidine => CMP. dGTP + Cytidine <=> dGDP + CMP (R02091). Catalysed by uridine kinase: EG359_04030.
- Cytidine => CMP. dCTP + Cytidine <=> dCDP + CMP (R02371). Catalysed by uridine kinase: EG359_04030.
- Cytidine => CMP. dUTP + Cytidine <=> dUDP + CMP (R02372). Catalysed by uridine kinase: EG359_04030.
- 3'-UMP => Uridine. 3'-UMP + H2O <=> Uridine + Orthophosphate (R01877, EC 3.1.3.6). Catalysed by 5'/3'-nucleotidase: surE.
- 3'-CMP => Cytidine. 3'-CMP + H2O <=> Cytidine + Orthophosphate (R02370, EC 3.1.3.6). Catalysed by 5'/3'-nucleotidase: surE.

[Compounds on the reference map, across all species]
UDP; DNA; RNA; CMP; CTP; L-Glutamine; UTP; Urea; beta-Alanine; UMP; Uracil; CDP; 5-Phospho-alpha-D-ribose 1-diphosphate; Carbamoyl phosphate; Thymine; Thymidine; 3-Oxopropanoate; dCMP; Orotate; Uridine; (S)-Dihydroorotate; dTDP; dTMP; dUMP; Cytosine; Malonate; 5,6-Dihydrouracil; N-Carbamoyl-L-aspartate; dCTP; dTTP; dUTP; Cytidine; Deoxyuridine; 2-Deoxy-D-ribose 1-phosphate; dCDP; Barbiturate; Deoxycytidine; 3',5'-Cyclic CMP; 3-Hydroxypropanoate; Orotidine 5'-phosphate; Pseudouridine 5'-phosphate; (R)-3-Amino-2-methylpropanoate; dUDP; 3'-UMP; Carbamate; Pseudouridine; Methylmalonate; 2',3'-Cyclic CMP; 2',3'-Cyclic UMP; 5-Methylcytosine; 3-Ureidopropionate; 5-Hydroxymethyldeoxycytidylate; 5-Methylbarbiturate; 3'-CMP; P1,P4-Bis(5'-uridyl) tetraphosphate; 2'-Deoxy-5-hydroxymethylcytidine-5'-diphosphate; 2'-Deoxy-5-hydroxymethylcytidine-5'-triphosphate; 3-Oxo-3-ureidopropanoate; (Z)-3-Ureidoacrylate peracid; (Z)-3-Peroxyaminoacrylate; Aminoacrylate; Ureidoacrylate; 3-Oxo-3-ureidoisobutyrate; (R)-5,6-Dihydrothymine; (R)-3-Ureidoisobutyrate; 3',5'-Cyclic UMP

[Modules complete in this genome]
- Pyrimidine ribonucleotide biosynthesis, UMP => UDP/UTP,CDP/CTP (M00052)
- Deoxyribonucleotide biosynthesis, ADP/GDP/CDP/UDP => dATP/dGTP/dCTP/dUTP (M00053)

[Related pathways]
- Pentose phosphate pathway; Arginine biosynthesis; Alanine, aspartate and glutamate metabolism; Valine, leucine and isoleucine degradation; beta-Alanine metabolism
